2589786.3 (emmamglass/ProbioticsAndWomensHealth): Glycerophospholipid metabolism
Organism: Streptococcus shenyangsis
11 reactions and 9 genes.
The model file names no subsystems; reactions are grouped by the subsystem or pathway that their identifiers have in BiGG, VMH, KEGG or MetaCyc, so a group may be only a fragment of its pathway.
Gene identifiers with a prefix, such as smb:smi_1854, appear to be sequence matches in KEGG and can belong to other species.

reaction | equation | compartment | EC | gene rule | PMID
rxn06043_c: CTP:phosphatidate cytidyltransferase | 1,2-diacyl-sn-glycerol 3-phosphate + CTP ⇌ CDP-diacylglycerol + PPi | cytosol | 2.7.7.41 | smb:smi_1854 | -
rxn06045_c: CDPdiacylglycerol:sn-glycerol-3-phosphate 3-phosphatidyltransferase | Glycerol-3-phosphate + CDP-diacylglycerol ⇌ CMP + H+ + Phosphatidylglycerophosphate | cytosol | 2.7.8.5 | spn:SP_2222 | -
rxn06080_c: Phosphatidylglycerophosphate phosphohydrolase | Phosphatidylglycerophosphate + H2O ⇌ Phosphate + Phosphatidylglycerol | cytosol | 3.1.3.27 | spb:M28_Spy1548 | -
rxn07267_c: cardiolipin synthase | 2 Phosphatidylglycerol ⇌ Cardiolipin + Glycerol | cytosol | 2.7.8.- | smb:smi_1915 | -
rxn06090_c: Phsophatidyl-L-serine carboxy-lyase | ps_BS + H+ ⇌ Phosphatidylethanolamine + CO2 | cytosol | 4.1.1.65 | lbl:LBL_1850 | -
rxn29959_c: Glycerophosphodiester phosphodiesterase (Glycerophosphoethanolamine) | Glycerophosphoethanolamine + H2O → Aminoethanol + H+ + Glycerol-3-phosphate | cytosol | 3.1.4.2, 3.1.4.46 | sgw:D7D53_03035 | -
rxn37873_c: 1.1.1.8-RXN | NAD + Glycerol-3-phosphate ⇌ NADH + H+ + Glycerone-phosphate | cytosol | 1.1.1.8, 1.1.1.94 | spp:SPP_2146 | -
rxn31786_c: Glycerol-3-Phosphate Dehydrogenase (Nad(P)+)-(Nadp) | NADP + Glycerol-3-phosphate ⇌ NADPH + H+ + Glycerone-phosphate | cytosol | 1.1.1.94 | spp:SPP_2146 | -
rxn35164_c: Glycerol-3-Phosphate Oxidase | O2 + Glycerol-3-phosphate → H2O2 + Glycerone-phosphate | cytosol | 1.1.3.21 | sgw:D7D53_09375 | -
rxn00621_c: CTP:sn-glycerol-3-phosphate cytidylyltransferase | CTP + Glycerol-3-phosphate ⇌ CDPglycerol + PPi | cytosol | 2.7.7.39 | byl:A4V09_02495 | -
rxn33398_c: Sn-Glycero-3-Phosphocholine Glycerophosphohydrolase | Glycerophosphocholine + H2O → Choline + H+ + Glycerol-3-phosphate | cytosol | 3.1.4.2, 3.1.4.46 | sgw:D7D53_03035 | -

Genes: spp:SPP_2146, sgw:D7D53_09375, smb:smi_1854, lbl:LBL_1850, sgw:D7D53_03035, spb:M28_Spy1548, byl:A4V09_02495, smb:smi_1915, spn:SP_2222